# Sulfur metabolism - Solitalea canadensis
KEGG pathway scn00920
Organism: Solitalea canadensis (Prokaryotes > Bacteria > Bacteroidota > Solitalea)
Derived from the reference map by orthology, which does not show that the pathway is active here.
Class: Metabolism > Energy metabolism

## Assimilatory sulfate reduction, sulfate => H2S (module M00176, complete in this genome)
Step 1: Sulfate <=> Adenylyl sulfate. ATP + Sulfate <=> Diphosphate + Adenylyl sulfate (R00529, EC 2.7.7.4). Catalysed by sulfate adenylyltransferase subunit 1: Solca_2287; sulfate adenylyltransferase subunit 2: Solca_2288.
Step 2: Adenylyl sulfate => 3'-Phosphoadenylyl sulfate. ATP + Adenylyl sulfate <=> ADP + 3'-Phosphoadenylyl sulfate (R00509, EC 2.7.1.25). Catalysed by adenylylsulfate kinase: Solca_2668.
Step 3: 3'-Phosphoadenylyl sulfate => Sulfite. Thioredoxin + 3'-Phosphoadenylyl sulfate <=> Thioredoxin disulfide + Sulfite + Adenosine 3',5'-bisphosphate (R02021, EC 1.8.4.8). Catalysed by phosphoadenosine phosphosulfate reductase: Solca_2289.
Step 4: Sulfite <=> Hydrogen sulfide. Hydrogen sulfide + 6 Oxidized ferredoxin + 3 H2O <=> Sulfite + 6 Reduced ferredoxin + 6 H+ (R00859, EC 1.8.7.1). Catalysed by sulfite reductase (ferredoxin): Solca_2281.

## Cysteine biosynthesis, serine => cysteine (module M00021, complete in this genome)
Step 1: L-Serine => O-Acetyl-L-serine. L-Serine + Acetyl-CoA <=> O-Acetyl-L-serine + CoA (R00586, EC 2.3.1.30). Catalysed by serine O-acetyltransferase: Solca_2832.
Step 2: O-Acetyl-L-serine + Hydrogen sulfide => L-Cysteine. O-Acetyl-L-serine + Hydrogen sulfide <=> L-Cysteine + Acetate (R00897, EC 2.5.1.47). Catalysed by cysteine synthase: Solca_0696.

## Further reactions
Thiosulfate => Tetrathionate. 2 Thiosulfate + Decylubiquinone <=> Tetrathionate + Decylubiquinol (R07177, EC 1.8.5.2). Catalysed by thiosulfate dehydrogenase (quinone): Solca_0566.
3'-Phosphoadenylyl sulfate => Adenylyl sulfate. 3'-Phosphoadenylyl sulfate + H2O <=> Adenylyl sulfate + Orthophosphate (R00508, EC 3.1.3.7). Catalysed by bifunctional oligoribonuclease and PAP phosphatase NrnA: Solca_4388.
O-Succinyl-L-homoserine + Hydrogen sulfide => Succinate + L-Homocysteine. O-Succinyl-L-homoserine + Hydrogen sulfide <=> L-Homocysteine + Succinate (R01288, EC 2.5.1.48, 2.5.1.-). Catalysed by cystathionine gamma-synthase: Solca_1865; O-succinylhomoserine sulfhydrylase: Solca_2285.
Thiosulfate => Sulfite. Thiosulfate + Cyanide ion <=> Sulfite + Thiocyanate (R01931, EC 2.8.1.1). Catalysed by thiosulfate/3-mercaptopyruvate sulfurtransferase: Solca_2126; thiosulfate sulfurtransferase: Solca_0135.
L-Homoserine => O-Succinyl-L-homoserine. Succinyl-CoA + L-Homoserine <=> CoA + O-Succinyl-L-homoserine (R01777, EC 2.3.1.46). Catalysed by homoserine O-acetyltransferase/O-succinyltransferase: Solca_0376.

## Modules complete in this genome
Cysteine biosynthesis, serine => cysteine (M00021)
Assimilatory sulfate reduction, sulfate => H2S (M00176)
